Organism: Rhodovulum bhavnagarense. Proteins placed by automatic annotation (unreviewed entries).

Member: molybdopterin synthase (EC 2.8.1.12). Genes: EV663_10199 (A0A4R2RJY2)
  2 [molybdopterin-synthase sulfur-carrier protein]-C-terminal-Gly-aminoethanethioate + cyclic pyranopterin phosphate + H2O = molybdopterin + 2 [molybdopterin-synthase sulfur-carrier protein]-C-terminal Gly-Gly + 2 H(+) [RHEA:26333]
Member: molybdopterin molybdotransferase (EC 2.10.1.1). Genes: EV663_103199 (A0A4R2RQA5)
  adenylyl-molybdopterin + molybdate = Mo-molybdopterin + AMP + H(+) [RHEA:35047]
Member: GTP 3',8-cyclase (EC 4.1.99.22). Genes: moaA (EV663_102275, A0A4R2RIA9)
  GTP + AH2 + S-adenosyl-L-methionine = (8S)-3',8-cyclo-7,8-dihydroguanosine 5'-triphosphate + 5'-deoxyadenosine + L-methionine + A + H(+) [RHEA:49576]
Member: cyclic pyranopterin monophosphate synthase (EC 4.6.1.17). Genes: moaC (EV663_103200, A0A4R2RES0)
  (8S)-3',8-cyclo-7,8-dihydroguanosine 5'-triphosphate = cyclic pyranopterin phosphate + diphosphate [RHEA:49580]
Other members. Genes: EV663_101122 (A0A4R2RGP5)

Pathway: molybdopterin biosynthesis (cofactor biosynthesis) in Rhodovulum bhavnagarense.
